Trehalose biosynthesis in Hyphomicrobium denitrificans ATCC 51888

Class: Glycan biosynthesis. Proteins placed by automatic annotation (unreviewed entries).

Member: trehalose-phosphatase (EC 3.1.3.12). Genes: Hden_1358 (D8JX34)
  alpha,alpha-trehalose 6-phosphate + H2O = alpha,alpha-trehalose + phosphate [RHEA:23420]
